Adenosylcobalamin biosynthesis in Actinokineospora alba

Class: Cofactor biosynthesis. Proteins placed by automatic annotation (unreviewed entries).

Sub-pathway: cob(II)yrinate a,c-diamide from precorrin-2 (aerobic route)
Step 9 of 10: hydrogenobyrinic acid a,c-diamide synthase (glutamine-hydrolyzing) (EC 6.3.5.9). Genes: cobB (SAMN05192558_112149, A0A1H0UYI6)
  hydrogenobyrinate + 2 L-glutamine + 2 ATP + 2 H2O = hydrogenobyrinate a,c-diamide + 2 L-glutamate + 2 ADP + 2 phosphate + 2 H(+) [RHEA:12544]

Sub-pathway: cob(II)yrinate a,c-diamide from sirohydrochlorin (anaerobic route)
Step 6 of 10: cobalt-precorrin-5B (C(1))-methyltransferase (EC 2.1.1.195). Genes: cbiD (SAMN05192558_112143, A0A1H0UY80)
  Co-precorrin-5B + S-adenosyl-L-methionine = Co-precorrin-6A + S-adenosyl-L-homocysteine [RHEA:26285]

Sub-pathway: adenosylcobalamin from cob(II)yrinate a,c-diamide
Step 2 of 7: corrinoid adenosyltransferase (EC 2.5.1.17). Genes: SAMN05192558_102151 (A0A1H0HK65)
  2 cob(II)alamin + reduced [electron-transfer flavoprotein] + 2 ATP = 2 adenosylcob(III)alamin + 2 triphosphate + oxidized [electron-transfer flavoprotein] + 3 H(+) [RHEA:28671]
  2 cob(II)yrinate a,c diamide + reduced [electron-transfer flavoprotein] + 2 ATP = 2 adenosylcob(III)yrinate a,c-diamide + 2 triphosphate + oxidized [electron-transfer flavoprotein] + 3 H(+) [RHEA:11528]
Step 5 of 7: adenosylcobinamide-phosphate guanylyltransferase (EC 2.7.7.62); adenosylcobinamide kinase (EC 2.7.1.156). Genes: SAMN05192558_103175 (A0A1H0JR32)
  adenosylcob(III)inamide phosphate + GTP + H(+) = adenosylcob(III)inamide-GDP + diphosphate [RHEA:22712]
  adenosylcob(III)inamide + ATP = adenosylcob(III)inamide phosphate + ADP + H(+) [RHEA:15769]
  adenosylcob(III)inamide + GTP = adenosylcob(III)inamide phosphate + GDP + H(+) [RHEA:15765]
Step 7 of 7: adenosylcobinamide-GDP ribazoletransferase (EC 2.7.8.26). Genes: cobS (SAMN05192558_103177, A0A1H0JQP3)
  alpha-ribazole + adenosylcob(III)inamide-GDP = adenosylcob(III)alamin + GMP + H(+) [RHEA:16049]
  alpha-ribazole 5'-phosphate + adenosylcob(III)inamide-GDP = adenosylcob(III)alamin 5'-phosphate + GMP + H(+) [RHEA:23560]

Not placed at a step:
Other members. Genes: cobQ (SAMN05192558_102464, A0A1H0I938), SAMN05192558_102479 (A0A1H0IAH0), SAMN05192558_102486 (A0A1H0IB08), SAMN05192558_112136 (A0A1H0UXA3), SAMN05192558_112137 (A0A1H0UXV1), SAMN05192558_112142 (A0A1H0UXV5), SAMN05192558_112145 (A0A1H0UY10), SAMN05192558_112144 (A0A1H0UY99), cobD (SAMN05192558_11644, A0A1H0VXR0)
